Organism: Arenimonas composti TR7-09 = DSM 18010. Proteins placed by automatic annotation (unreviewed entries).

Sub-pathway: glutathione from L-cysteine and L-glutamate
Step 2 of 2: glutathione synthase (EC 6.3.2.3). Genes: gshB (P873_13275, A0A091B8F4)
  gamma-L-glutamyl-L-cysteine + glycine + ATP = glutathione + ADP + phosphate + H(+) [RHEA:13557]

Pathway: glutathione biosynthesis (sulfur metabolism) in Arenimonas composti TR7-09 = DSM 18010.
